Organism: Corynebacterium vitaeruminis DSM 20294. Proteins placed by automatic annotation (unreviewed entries).

Sub-pathway: heme O from protoheme
Step 1 of 1: heme o synthase (EC 2.5.1.141). Genes: ctaB (B843_07370, W5Y1R9)
  heme b + (2E,6E)-farnesyl diphosphate + H2O = Fe(II)-heme o + diphosphate [RHEA:28070]

Pathway: heme O biosynthesis (porphyrin-containing compound metabolism) in Corynebacterium vitaeruminis DSM 20294.
